EMBL GEMs Streptomyces radiopugnans CGMCC 4 3519: Methylglyoxal Metabolism
Organism: Streptomyces radiopugnans CGMCC 4 3519
4 reactions and 10 genes.
The model file names no subsystems; reactions are grouped by the subsystem or pathway that their identifiers have in BiGG, VMH, KEGG or MetaCyc, so a group may be only a fragment of its pathway.

1. Methylglyoxal synthase, EC 4.2.3.3
   Dihydroxyacetone phosphate → Methylglyoxal + Phosphate  (cytosol)
   Genes: WP_093662375.1 (can also be spontaneous)

2. Aldose reductase (methylglyoxal), EC 1.1.1.-
   H+ + Methylglyoxal + NADPH → Acetol + NADP+  (cytosol)
   Genes: WP_093656212.1 or WP_093656258.1 or WP_093658135.1 or WP_093659193.1 or WP_093661145.1

3. Lactoylglutathione lyase, EC 4.4.1.5
   Reduced glutathione + Methylglyoxal → (R)-S-Lactoylglutathione  (cytosol)
   Genes: WP_093654901.1 or WP_093656886.1

4. Hydroxyacylglutathione hydrolase, EC 3.1.2.6
   H2O + (R)-S-Lactoylglutathione → Reduced glutathione + H+ + D-Lactate  (cytosol)
   Genes: WP_093655946.1 or WP_093659316.1